Organism: Kitasatospora acidiphila. Proteins placed by automatic annotation (unreviewed entries).

Member: phosphoenolpyruvate carboxykinase (GTP) (EC 4.1.1.32). Genes: pckG (E6W39_17170, A0A540W3U4)
  oxaloacetate + GTP = phosphoenolpyruvate + GDP + CO2 [RHEA:10388]
Member: fructose-bisphosphatase (EC 3.1.3.11). Genes: glpX (E6W39_17010, A0A540W3L0)
  beta-D-fructose 1,6-bisphosphate + H2O = beta-D-fructose 6-phosphate + phosphate [RHEA:11064]
Member: glucose-6-phosphate isomerase (EC 5.3.1.9). Genes: pgi (E6W39_27485, A0A540WA69)
  alpha-D-glucose 6-phosphate = beta-D-fructose 6-phosphate [RHEA:11816]
Member: triose-phosphate isomerase (EC 5.3.1.1). Genes: tpiA (E6W39_13680, A0A540W269)
  D-glyceraldehyde 3-phosphate = dihydroxyacetone phosphate [RHEA:18585]

Pathway: gluconeogenesis (carbohydrate biosynthesis) in Kitasatospora acidiphila.
